Pathway: Proteasome - Dermatophilus congolensis
KEGG pathway dco03050
Organism: Dermatophilus congolensis (Prokaryotes > Bacteria > Actinomycetota > Dermatophilus)
The steps and any description are KEGG's general ones. This genome's genes are matched to them by orthology.
Class: Genetic Information Processing > Folding, sorting and degradation

The proteasome is a protein-destroying apparatus involved in many essential cellular functions, such as regulation of cell cycle, cell differentiation, signal transduction pathways, antigen processing for appropriate immune responses, stress signaling, inflammatory responses, and apoptosis. It is capable of degrading a variety of cellular proteins in a rapid and timely fashion and most substrate proteins are modified by ubiquitin before their degradation by the proteasome. The proteasome is a large protein complex consisting of a proteolytic core called the 20S particle and ancillary factors that regulate its activity in various ways. The most common form is the 26S proteasome containing one 20S core particle and two 19S regulatory particles that enable the proteasome to degrade ubiquitinated proteins by an ATP-dependent mechanism. Another form is the immunoproteasome containing two 11S regulatory particles, PA28 alpha and PA28 beta, which are induced by interferon gamma under the conditions of intensified immune response. Other regulatory particles include PA28 gamma and PA200. Although PA28 gamma also belongs to a family of activators of the 20S proteasome, it is localized within the nucleus and forms a homoheptamer. PA28 gamma has been implicated in the regulation of cell cycle progression and apoptosis. PA200 has been identified as a large nuclear protein that stimulates proteasomal hydrolysis of peptides.

Genes
- arc (SAMEA4475696_1712): Proteasomal ATPase [K13527]
- prcA (SAMEA4475696_1704): Proteasome subunit alpha [K03432; EC 3.4.25.1]
- prcB2 (SAMEA4475696_1705): Proteasome subunit beta 2 precursor [K03433; EC 3.4.25.1]
